Organism: Yoonia sediminilitoris. Proteins placed by automatic annotation (unreviewed entries).

Sub-pathway: L-cysteine from L-serine
Step 1 of 2: serine O-acetyltransferase (EC 2.3.1.30). Genes: C8N45_10839 (A0A2T6KDJ2)
  L-serine + acetyl-CoA = O-acetyl-L-serine + CoA [RHEA:24560]

Pathway: L-cysteine biosynthesis (amino-acid biosynthesis) in Yoonia sediminilitoris.
